Clusters of the STRING functional association network
Organism: Zea mays

Mixed, incl. Mediator complex, and Regulation of meristem structural organization: TCP26, MED10, LOC103645766, A0A1D6DUX7, A0A1D6EHJ3, A0A1D6ENJ2, A0A1D6FDW9, A0A1D6FPI0, A0A1D6FXI4, A0A1D6HJC3, A0A1D6I808, A0A1D6JD34, MED7.2, LOC103631672, A0A1D6K041, A0A1D6LE98, A0A1D6LL58, LOC100286022, MAX1b, A0A1D6MV18, LOC100280698, A0A1D6NRT2, A0A1D6NS16, A0A1D6P1A5, A0A1D6QQA6, B4FBW3_MAIZE, B4FF88_MAIZE, B4FLN9_MAIZE, Pco137050, B6SV29_MAIZE, B6T6M5_MAIZE, Cl17437_1, Pco078735, C0P5Z2_MAIZE, C0P7I7_MAIZE, C0PGQ6_MAIZE, TCP12, K7VHQ0_MAIZE
Mixed, incl. Core mediator complex, and Regulation of meristem structural organization: TCP26, MED10, A0A1D6DUX7, A0A1D6EHJ3, A0A1D6ENJ2, A0A1D6FDW9, A0A1D6FPI0, A0A1D6HJC3, A0A1D6I808, A0A1D6JD34, MED7.2, LOC103631672, A0A1D6K041, A0A1D6LL58, MAX1b, A0A1D6MV18, LOC100280698, A0A1D6NRT2, A0A1D6NS16, A0A1D6P1A5, A0A1D6QQA6, B4FBW3_MAIZE, B4FF88_MAIZE, B4FLN9_MAIZE, Pco137050, B6SV29_MAIZE, B6T6M5_MAIZE, Cl17437_1, Pco078735, C0P5Z2_MAIZE, C0P7I7_MAIZE, C0PGQ6_MAIZE, TCP12
Mixed, incl. Core mediator complex, and Regulation of meristem structural organization: TCP26, MED10, A0A1D6DUX7, A0A1D6EHJ3, A0A1D6ENJ2, A0A1D6FDW9, A0A1D6FPI0, A0A1D6HJC3, A0A1D6I808, MED7.2, A0A1D6K041, A0A1D6LL58, MAX1b, A0A1D6MV18, LOC100280698, A0A1D6NRT2, A0A1D6NS16, A0A1D6P1A5, A0A1D6QQA6, B4FBW3_MAIZE, B4FF88_MAIZE, B4FLN9_MAIZE, Pco137050, B6T6M5_MAIZE, Cl17437_1, C0P5Z2_MAIZE, C0P7I7_MAIZE, TCP12
Mixed, incl. Core mediator complex, and Regulation of meristem structural organization: MED10, A0A1D6DUX7, A0A1D6ENJ2, A0A1D6FDW9, A0A1D6HJC3, A0A1D6I808, MED7.2, A0A1D6K041, A0A1D6LL58, MAX1b, A0A1D6MV18, LOC100280698, A0A1D6NRT2, A0A1D6NS16, A0A1D6P1A5, A0A1D6QQA6, B4FF88_MAIZE, B4FLN9_MAIZE, B6T6M5_MAIZE, Cl17437_1, C0P5Z2_MAIZE, C0P7I7_MAIZE, TCP12
Mixed, incl. Core mediator complex, and Mediator complex, subunit Med10: MED10, A0A1D6DUX7, A0A1D6ENJ2, A0A1D6FDW9, A0A1D6HJC3, A0A1D6I808, MED7.2, A0A1D6LL58, MAX1b, LOC100280698, A0A1D6NS16, A0A1D6P1A5, B4FF88_MAIZE, B4FLN9_MAIZE, B6T6M5_MAIZE, Cl17437_1, C0P5Z2_MAIZE, C0P7I7_MAIZE
Core mediator complex, and Mediator complex, subunit Med10: MED10, A0A1D6DUX7, A0A1D6ENJ2, A0A1D6FDW9, A0A1D6HJC3, A0A1D6I808, MED7.2, A0A1D6LL58, A0A1D6NS16, B4FF88_MAIZE, B4FLN9_MAIZE, B6T6M5_MAIZE, Cl17437_1
Core mediator complex, and Mediator complex, subunit Med10: MED10, A0A1D6ENJ2, A0A1D6FDW9, A0A1D6NS16, B4FF88_MAIZE, B4FLN9_MAIZE
Organellar small ribosomal subunit: LOC100384409, A0A1D6GXW0, Lem1, B6TXB0_MAIZE, rps2A
Positive regulation of DNA-templated transcription, elongation, and Cyclin P/U: GRAS65, LOC103646129, A0A1D6EU61, A0A1D6GIH2, LOC103625927, A0A1D6GLY6, A0A1D6GTZ2, LOC103626584, A0A1D6HB33, LOC103627539, Cl35348_1, A0A1D6K3N5, A0A1D6MTJ2, A0A1D6P9K0, A0A1D6QGK1, AY106948, C0P901_MAIZE
Mixed, incl. Nuclear cyclin-dependent protein kinase holoenzyme complex, and Cyclin P/U: GRAS65, LOC103646129, A0A1D6EU61, A0A1D6GIH2, LOC103625927, A0A1D6GTZ2, LOC103626584, LOC103627539, Cl35348_1, A0A1D6K3N5, A0A1D6MTJ2, A0A1D6P9K0
Cyclin P/U, and Nuclear cyclin-dependent protein kinase holoenzyme complex: LOC103646129, LOC103625927, LOC103627539, Cl35348_1, A0A1D6MTJ2
Mixed, incl. Domain present in proteins, which are involved in regulation of nuclear pre-mRNA, and Nuclear cyclin-dependent protein kinase holoenzyme complex: A0A1D6EU61, A0A1D6GIH2, A0A1D6GTZ2, LOC103626584, A0A1D6K3N5, A0A1D6P9K0
Protein of unknown function DUF604, and RNA recognition motif. (a.k.a. RRM, RBD, or RNP domain): LOC103626099, A0A1D6EFN5, A0A1D6EPT6, A0A1D6FPM8, A0A1D6G9V3, A0A1D6GMN1, A0A1D6JUC3, LOC103634306, LOC103637528, A0A1D6KQT4, A0A1D6KUC8, Pco144805, A0A1D6NEN3, LOC103653106, A0A1R3NIV7, B8A2E5_MAIZE, K7TMP8_MAIZE, K7U0Z8_MAIZE
Protein of unknown function DUF604, and RNA recognition motif. (a.k.a. RRM, RBD, or RNP domain): LOC103626099, A0A1D6FPM8, A0A1D6G9V3, A0A1D6JUC3, LOC103637528, A0A1D6KUC8, Pco144805, A0A1D6NEN3, LOC103653106, A0A1R3NIV7, B8A2E5_MAIZE, K7U0Z8_MAIZE
Protein of unknown function DUF604, and RNA recognition motif. (a.k.a. RRM, RBD, or RNP domain): LOC103626099, LOC103637528, A0A1D6KUC8, Pco144805, A0A1D6NEN3, LOC103653106
Mixed, incl. RNA dependent RNA polymerase, and Pre-transcriptional gene silencing by RNA: dcl1, A0A1D6E8W9, A0A1D6EFA2, A0A1D6EFA3, A0A1D6EFB2, A0A1D6ERD3, LOC100193970, A0A1D6GFC7, A0A1D6GK69, RdRP, A0A1D6HSV9, A0A1D6HY77, A0A1D6KIY2, A0A1D6KIZ1, LOC100382441, A0A1D6L4J9, A0A1D6LDC4, A0A1D6LR40, A0A1D6MKY1, A0A1D6MTP6, Rdr6, A0A1D6N2J4, LOC103651104, A0A1D6NMN2, A0A1D6NVH2, A0A1D6P0C0, A0A1D6P5B6, A0A1D6P5I1, A0A1D6PWG8, A0A1D6Q3P3, A0A1D6QP11, A0A1X7YF98, rmr1, B6TRQ5_MAIZE, C0HHZ5_MAIZE, C0P2Q9_MAIZE, Rmr7, K7TEV9_MAIZE, K7TI52_MAIZE, K7V837_MAIZE, K7VBP9_MAIZE, POLB_MAIZE, Z092E12.4
Mixed, incl. RNA dependent RNA polymerase, and This short domain is found at the C-terminus of many helicase proteins.: dcl1, A0A1D6E8W9, A0A1D6EFA2, A0A1D6EFA3, A0A1D6EFB2, LOC100193970, A0A1D6GFC7, RdRP, A0A1D6HSV9, A0A1D6KIY2, A0A1D6KIZ1, A0A1D6L4J9, A0A1D6MKY1, A0A1D6MTP6, Rdr6, A0A1D6P5B6, A0A1D6P5I1, A0A1X7YF98, rmr1, B6TRQ5_MAIZE, Rmr7, K7TEV9_MAIZE, K7VBP9_MAIZE, POLB_MAIZE
RNA dependent RNA polymerase, and This short domain is found at the C-terminus of many helicase proteins.: A0A1D6E8W9, A0A1D6EFA2, A0A1D6EFA3, A0A1D6EFB2, A0A1D6GFC7, RdRP, A0A1D6KIY2, A0A1D6KIZ1, A0A1D6MKY1, A0A1D6MTP6, Rdr6, A0A1D6P5B6, A0A1D6P5I1, rmr1, Rmr7, K7TEV9_MAIZE, K7VBP9_MAIZE, POLB_MAIZE
RNA dependent RNA polymerase, and DDX18/Has1, DEAD-box helicase domain: A0A1D6EFA2, A0A1D6EFA3, A0A1D6EFB2, A0A1D6GFC7, A0A1D6MKY1, A0A1D6MTP6, Rdr6, A0A1D6P5B6, K7TEV9_MAIZE, POLB_MAIZE
RNA dependent RNA polymerase, and DDX18/Has1, DEAD-box helicase domain: A0A1D6EFA2, A0A1D6EFA3, A0A1D6GFC7, A0A1D6P5B6, POLB_MAIZE
Mixed, incl. Ribosomal protein S18, and Ribosomal protein S16: A0A1D6JYJ1, A0A1D6LJZ2, Rps15-2, rps12-A, rps2B
siRNA-mediated gene silencing, and Positive regulation of post-transcriptional gene silencing: A0A1D6E8W9, RdRP, A0A1D6KIY2, A0A1D6KIZ1, rmr1, Rmr7
Pre-transcriptional gene silencing by RNA, and RDM1 superfamily: A0A1D6ERD3, A0A1D6GK69, A0A1D6HY77, A0A1D6LDC4, A0A1D6LR40, A0A1D6N2J4, LOC103651104, A0A1D6NVH2, A0A1D6PWG8, A0A1D6Q3P3, A0A1D6QP11, C0HHZ5_MAIZE, K7TI52_MAIZE
RDM1 superfamily, and Pre-transcriptional gene silencing by RNA: A0A1D6GK69, A0A1D6LDC4, A0A1D6LR40, A0A1D6PWG8, A0A1D6Q3P3, A0A1D6QP11
Mixed, incl. ABA/WDS induced protein, and Ferredoxin [2Fe-2S], plant: LOC100275493, A0A1D6EN59, LOC103627266, A0A1D6HMU0, Pco073700, Geb1, A0A1D6PQP0, FDX5, B4FRT5_MAIZE, Trh1, Csu850, FDX5-2, PRK1
Mixed, incl. Carbonic anhydrase, and ABA/WDS induced protein: LOC100275493, Geb1, FDX5, Trh1, Csu850
Mixed, incl. ABA/WDS induced protein, and Jacalin-like lectin domain, plant: A0A1D6EN59, LOC103627266, A0A1D6HMU0, Pco073700, A0A1D6PQP0
Mixed, incl. Chromocenter, and MOM1: A0A1D6E7P3, A0A1D6ESM5, A0A1D6MAK4, B6SRE1_MAIZE, Q9FQA9_MAIZE
Mixed, incl. DNA2/NAM7-like helicase, and Transcription factor S-II (TFIIS), central domain: A0A1D6E1W6, A0A1D6E1W7, A0A1D6EBJ9, LOC103647086, A0A1D6EL54, A0A1D6F4A6, A0A1D6FS17, A0A1D6G1P6, A0A1D6G8E1, A0A1D6GCI6, LOC100276230, A0A1D6GGW1, LOC100280423, A0A1D6GQZ9, A0A1D6H7H9, A0A1D6HY82, A0A1D6HZL3, A0A1D6I1M0, A0A1D6IBD8, LOC103640745, A0A1D6IXA7, Pco120044b, A0A1D6K7K7, A0A1D6KB54, Gpm12, A0A1D6KWD6, A0A1D6L154, A0A1D6L7B0, A0A1D6MLN2, A0A1D6MMZ0, A0A1D6QV56, B4FT24_MAIZE, K7UAL3_MAIZE
Mixed, incl. DNA2/NAM7-like helicase, and Transcription factor S-II (TFIIS), central domain: A0A1D6E1W7, A0A1D6EBJ9, LOC103647086, A0A1D6EL54, A0A1D6F4A6, A0A1D6FS17, A0A1D6G1P6, A0A1D6GCI6, LOC100276230, LOC100280423, A0A1D6GQZ9, A0A1D6H7H9, A0A1D6HY82, A0A1D6HZL3, A0A1D6I1M0, LOC103640745, A0A1D6IXA7, Pco120044b, A0A1D6K7K7, A0A1D6KB54, Gpm12, A0A1D6KWD6, A0A1D6L154, A0A1D6L7B0, A0A1D6MLN2, B4FT24_MAIZE, K7UAL3_MAIZE
Mixed, incl. Transcription factor S-II (TFIIS), central domain, and Probable metalloprotease EGY1-like: A0A1D6EBJ9, LOC103647086, A0A1D6EL54, LOC100276230, A0A1D6GQZ9, A0A1D6H7H9, LOC103640745, Gpm12, A0A1D6L154, A0A1D6L7B0, A0A1D6MLN2, B4FT24_MAIZE, K7UAL3_MAIZE
Probable metalloprotease EGY1-like, and Transcription factor S-II (TFIIS), central domain: A0A1D6EBJ9, LOC103647086, A0A1D6EL54, LOC100276230, Gpm12, A0A1D6MLN2
rRNA-binding, and Ribosomal protein L36: rps3, rps19-A, rpl22, rps14, rpl16, rpl14, rps8, rps11, rps2, rpl2-A, rps18, rpl20, rps16, rpl36, rps7-ct
Upf1-like, C-terminal helicase domain: A0A1D6E1W7, A0A1D6FS17, A0A1D6G1P6, A0A1D6HZL3, A0A1D6I1M0, A0A1D6K7K7, A0A1D6KB54, A0A1D6KWD6
Mixed, incl. Ribosomal protein S18, and Ribosomal protein S16: rps14, rps2, rps18, rps16, rps7-ct
Receptor Mediated Mitophagy, and Lysine-acetylated histone binding: Ckb1, A0A1D6EFT2, A0A1D6EWI5, A0A1D6FGU2, A0A1D6FJW2, A0A1D6FV32, A0A1D6G102, A0A1D6GGK8, A0A1D6HRJ7, A0A1D6I8T6, A0A1D6J0P3, LOC100284851, A0A1D6K4W0, A0A1D6K6E5, Pco146174(472), Cka2, A0A1D6MFX8, A0A1D6NF98, A0A1D6NR09, A0A1D6QPE6, A0A1D6QPG2, B4F8Q1_MAIZE, B4FIR6_MAIZE, B4FZQ7_MAIZE, B4G1V8_MAIZE, Cl22047_1, B6TGH2_MAIZE, B6TX62_MAIZE, K7TPV5_MAIZE, K7U1J4_MAIZE, ACK2
Receptor Mediated Mitophagy, and Lysine-acetylated histone binding: Ckb1, A0A1D6EFT2, A0A1D6EWI5, A0A1D6FGU2, A0A1D6FJW2, A0A1D6FV32, A0A1D6G102, A0A1D6GGK8, A0A1D6HRJ7, A0A1D6I8T6, A0A1D6J0P3, A0A1D6K4W0, A0A1D6K6E5, Pco146174(472), Cka2, A0A1D6MFX8, A0A1D6NF98, A0A1D6NR09, A0A1D6QPG2, B4FIR6_MAIZE, B4FZQ7_MAIZE, Cl22047_1, B6TGH2_MAIZE, B6TX62_MAIZE, K7TPV5_MAIZE, ACK2
Protein kinase CK2 complex, and Lysine-acetylated histone binding: Ckb1, A0A1D6EFT2, A0A1D6EWI5, A0A1D6FJW2, A0A1D6FV32, A0A1D6G102, A0A1D6GGK8, A0A1D6HRJ7, A0A1D6I8T6, A0A1D6J0P3, A0A1D6K6E5, Pco146174(472), Cka2, A0A1D6NF98, A0A1D6NR09, A0A1D6QPG2, B4FZQ7_MAIZE, B6TGH2_MAIZE, B6TX62_MAIZE, K7TPV5_MAIZE, ACK2
Protein kinase CK2 complex, and Lysine-acetylated histone binding: Ckb1, A0A1D6EFT2, A0A1D6EWI5, A0A1D6G102, A0A1D6GGK8, A0A1D6HRJ7, A0A1D6J0P3, A0A1D6K6E5, Pco146174(472), Cka2, A0A1D6NF98, A0A1D6QPG2, B4FZQ7_MAIZE, B6TGH2_MAIZE, B6TX62_MAIZE, ACK2
Protein kinase CK2 complex: Ckb1, A0A1D6EFT2, A0A1D6EWI5, A0A1D6GGK8, A0A1D6HRJ7, Pco146174(472), Cka2, B4FZQ7_MAIZE, B6TGH2_MAIZE, B6TX62_MAIZE, ACK2
